L-isoleucine biosynthesis in Lonsdalea quercina

Class: Amino-acid biosynthesis. Proteins placed by automatic annotation (unreviewed entries).

Sub-pathway: 2-oxobutanoate from L-threonine
Step 1 of 1: threonine ammonia-lyase (EC 4.3.1.19). Genes: ilvA (SAMN02982996_03210, A0A1H4FS60)
  L-threonine = 2-oxobutanoate + NH4(+) [RHEA:22108]

Sub-pathway: L-isoleucine from 2-oxobutanoate
Step 1 of 4: acetolactate synthase (EC 2.2.1.6). Genes: SAMN02982996_01567 (A0A1H4AX29), SAMN02982996_01566 (A0A1H4AXJ0), SAMN02982996_03206 (A0A1H4FTF6)
  2 pyruvate + H(+) = (2S)-2-acetolactate + CO2 [RHEA:25249]
Step 2 of 4: ketol-acid reductoisomerase (NADP(+)) (EC 1.1.1.86); ketol-acid reductoisomerase [NAD(P)(+)] (EC 1.1.1.383). Genes: ilvC (SAMN02982996_03212, A0A1H4FUN2)
  (2R)-2,3-dihydroxy-3-methylbutanoate + NADP(+) = (2S)-2-acetolactate + NADPH + H(+) [RHEA:22068]
  (2R,3R)-2,3-dihydroxy-3-methylpentanoate + NADP(+) = (S)-2-ethyl-2-hydroxy-3-oxobutanoate + NADPH + H(+) [RHEA:13493]
Step 3 of 4: dihydroxy-acid dehydratase (EC 4.2.1.9). Genes: ilvD (SAMN02982996_03209, A0A1H4FUI4)
  (2R,3R)-2,3-dihydroxy-3-methylpentanoate = (S)-3-methyl-2-oxopentanoate + H2O [RHEA:27694]
  (2R)-2,3-dihydroxy-3-methylbutanoate = 3-methyl-2-oxobutanoate + H2O [RHEA:24809]
Step 4 of 4: branched-chain-amino-acid transaminase (EC 2.6.1.42). Genes: ilvE (SAMN02982996_03208, A0A1H4FS65)
  L-valine + 2-oxoglutarate = 3-methyl-2-oxobutanoate + L-glutamate [RHEA:24813]
  L-isoleucine + 2-oxoglutarate = (S)-3-methyl-2-oxopentanoate + L-glutamate [RHEA:24801]
  L-leucine + 2-oxoglutarate = 4-methyl-2-oxopentanoate + L-glutamate [RHEA:18321]
